MapMan bin: Protein modification > glycosylation > N-linked glycosylation > complex N-glycan maturation > class-II glucosidase II heterodimer > subunit alpha
Species: Oryza sativa Kitaake
Database: MapMan bin assignment (PLAZA 5.0)
Identifier: 18.1.1.6.2.1
Parent bin: Protein modification > glycosylation > N-linked glycosylation > complex N-glycan maturation > class-II glucosidase II heterodimer

Genes assigned to this bin (1):
- OsKitaake03g090000
